Organism: Candidatus Ecksteinia adelgidicola, genome GCA_020541345.1 (Gammaproteobacteria); 1 of 10 orthologous groups of one pathway present.

- AceE, Pyruvate dehydrogenase complex, dehydrogenase (E1) component (COG2609; EC 1.2.4.1): F7X37_00479 (UDG79491.1, 889 aa)
  N(6)-[(R)-lipoyl]-L-lysyl-[protein] + pyruvate + H(+) = N(6)-[(R)-S(8)-acetyldihydrolipoyl]-L-lysyl-[protein] + CO2
Not found in this genome: AcoB (COG0022), AceF (COG0508), PorA (COG0674), PorB (COG1013), PorG (COG1014), AcoA (COG1071), PorD (COG1144), PflD (COG1882), PDC1 (COG3961)

Pathway or system: Pyruvate oxidation.
